Organism: Chenopodium quinoa
Source: MapMan bin assignment (MapMan store resource 546)

Subgroup 1 (3):
aur62001629-ra, aur62020150-ra, aur62014743-ra

Subgroup 2 (3):
aur62014717-ra, aur62016896-ra, aur62032766-ra

Subgroup 3 (2):
aur62000551-ra aur62006903-ra

MapMan bin: Cellular respiration > oxidative phosphorylation > alternative NAD(P)H dehydrogenase activities > type-II NAD(P)H dehydrogenase activities
Identifier: 2.4.2.1
Parent bin: Cellular respiration > oxidative phosphorylation > alternative NAD(P)H dehydrogenase activities
Child terms with annotated genes: Cellular respiration > oxidative phosphorylation > alternative NAD(P)H dehydrogenase activities > type-II NAD(P)H dehydrogenase activities > NAD(P)H dehydrogenase (NDA) (3); Cellular respiration > oxidative phosphorylation > alternative NAD(P)H dehydrogenase activities > type-II NAD(P)H dehydrogenase activities > NAD(P)H dehydrogenase (NDB) (3); Cellular respiration > oxidative phosphorylation > alternative NAD(P)H dehydrogenase activities > type-II NAD(P)H dehydrogenase activities > NAD(P)H dehydrogenase (NDC) (2)
